Organism: Idiomarina xiamenensis 10-D-4. Proteins placed by automatic annotation (unreviewed entries).

Sub-pathway: UMP from uracil
Step 1 of 1: uracil phosphoribosyltransferase (EC 2.4.2.9). Genes: upp (A10D4_02542, K2KKF3)
  UMP + diphosphate = 5-phospho-alpha-D-ribose 1-diphosphate + uracil [RHEA:13017]

Sub-pathway: UMP from uridine
Step 1 of 1: uridine/cytidine kinase (EC 2.7.1.48). Genes: A10D4_08834 (K2K8N5)
  cytidine + ATP = CMP + ADP + H(+) [RHEA:24674]
  uridine + ATP = UMP + ADP + H(+) [RHEA:16825]

Pathway: UMP biosynthesis via salvage pathway (pyrimidine metabolism) in Idiomarina xiamenensis 10-D-4.
